Organism: Coccomyxa subellipsoidea C-169
Source: PlantRegMap
Method: promoter scan with the factor's binding motif, no further support

Genes with the motif in their promoter (214):
fgenesh1_pg.3_#_258 estExt_Genewise1Plus.C_20779 fgenesh1_kg.21_#_16_#_4983_0_CBOZ7086.g1_CBOZ_CBPA Genemark1.8951_g estExt_fgenesh1_pm.C_270020 estExt_Genewise1Plus.C_160121 estExt_Genewise1.C_100265 estExt_fgenesh1_pm.C_140027 estExt_Genewise1.C_20128 estExt_Genewise1.C_80281 e_gw1.11.186.1 Genemark1.3836_g Genemark1.7635_g Genemark1.4617_g fgenesh1_kg.7_#_94_#_153_1_CBOZ_CBPA estExt_Genewise1.C_160215 estExt_fgenesh1_pg.C_120289 Genemark1.3275_g e_gw1.8.258.1 fgenesh1_pg.22_#_90 e_gw1.6.216.1 fgenesh1_pg.15_#_158 estExt_fgenesh1_pg.C_10166 Genemark1.1658_g fgenesh1_pg.23_#_91
estExt_fgenesh1_pm.C_10115 gw1.25.127.1 estExt_Genemark1.C_80205 Genemark1.4495_g estExt_Genewise1Plus.C_110221 fgenesh1_pg.15_#_55 estExt_fgenesh1_pg.C_70056 estExt_Genemark1.C_190127 Genemark1.5592_g fgenesh1_kg.24_#_5_#_4635_0_CBOZ3671.b1_CBOZ_CBPA estExt_Genemark1.C_90319 estExt_Genewise1.C_120387 estExt_Genewise1Plus.C_10187 estExt_fgenesh1_pm.C_20318 gw1.8.359.1 gw1.12.410.1 gw1.8.386.1 estExt_Genemark1.C_60118 estExt_Genemark1.C_40407 estExt_Genewise1.C_10443 Genemark1.4895_g e_gw1.6.151.1 fgenesh1_pg.1_#_128 Genemark1.51_g estExt_fgenesh1_pm.C_190044
estExt_Genemark1.C_140074 estExt_fgenesh1_pm.C_100069 estExt_Genewise1Plus.C_210061 Genemark1.5549_g estExt_fgenesh1_pg.C_120032 Genemark1.7041_g estExt_Genewise1.C_130153 Genemark1.642_g fgenesh1_kg.12_#_64_#_1435_1_CBOZ_CBPA estExt_fgenesh1_pm.C_60054 estExt_Genemark1.C_30204 e_gw1.2.310.1 fgenesh1_kg.6_#_92_#_3007_1_CBOZ_CBPA estExt_Genemark1.C_180092 fgenesh1_pg.1_#_358 Genemark1.830_g estExt_fgenesh1_pg.C_60013 estExt_Genewise1Plus.C_120012 estExt_fgenesh1_pm.C_140023 estExt_Genemark1.C_210132 fgenesh1_pg.13_#_95 e_gw1.2.799.1 estExt_fgenesh1_pm.C_50063 estExt_Genemark1.C_20594 Genemark1.461_g
fgenesh1_kg.19_#_41_#_4971_0_CBOZ6990.g1_CBOZ_CBPA Genemark1.7322_g estExt_Genewise1Plus.C_100269 fgenesh1_kg.8_#_83_#_2916_1_CBOZ_CBPA Genemark1.7711_g fgenesh1_pg.5_#_156 estExt_fgenesh1_pm.C_50168 Genemark1.1810_g gw1.2.477.1 fgenesh1_kg.16_#_81_#_4926_0_CBOZ6566.g1_CBOZ_CBPA estExt_fgenesh1_pm.C_180032 Genemark1.3736_g estExt_Genewise1.C_160019 estExt_Genemark1.C_40545 estExt_Genewise1.C_110324 Genemark1.8882_g estExt_fgenesh1_pm.C_60134 estExt_Genewise1Plus.C_30167 estExt_Genemark1.C_20646 gw1.4.828.1 fgenesh1_pm.1_#_3 estExt_Genemark1.C_210027 estExt_Genewise1.C_10736 estExt_Genemark1.C_20332 Genemark1.7536_g
gw1.18.197.1 estExt_Genewise1.C_110225 fgenesh1_kg.1_#_147_#_3549_1_CBOZ_CBPA Genemark1.2857_g Genemark1.2925_g fgenesh1_pg.11_#_97 Genemark1.963_g estExt_fgenesh1_pm.C_90013 e_gw1.13.338.1 Genemark1.4042_g Genemark1.2080_g fgenesh1_kg.10_#_43_#_3557_1_CBOZ_CBPA fgenesh1_pg.5_#_103 estExt_fgenesh1_pg.C_80166 estExt_Genemark1.C_20217 fgenesh1_pg.13_#_211 estExt_Genemark1.C_100034 estExt_Genewise1.C_70033 estExt_fgenesh1_pg.C_190078 estExt_fgenesh1_pg.C_10252 estExt_fgenesh1_pm.C_130062 estExt_fgenesh1_pm.C_30177 fgenesh1_pm.22_#_46 Genemark1.7034_g estExt_Genewise1.C_70084
estExt_fgenesh1_pg.C_140090 Genemark1.4598_g estExt_Genemark1.C_40145 fgenesh1_pm.12_#_129 e_gw1.27.43.1 estExt_Genemark1.C_190139 Genemark1.5173_g estExt_Genemark1.C_110172 estExt_Genemark1.C_10636 estExt_Genemark1.C_100092 estExt_fgenesh1_pg.C_160156 fgenesh1_pg.1_#_368 fgenesh1_pm.21_#_68 fgenesh1_pm.3_#_61 estExt_fgenesh1_pm.C_40177 Genemark1.272_g estExt_fgenesh1_pm.C_190086 estExt_fgenesh1_pg.C_190079 fgenesh1_pg.12_#_74 estExt_Genemark1.C_180145 fgenesh1_kg.5_#_106_#_2999_1_CBOZ_CBPA fgenesh1_pg.3_#_255 fgenesh1_pm.9_#_55 estExt_Genemark1.C_260051 estExt_Genemark1.C_190098
Genemark1.4640_g e_gw1.9.343.1 e_gw1.1.747.1 estExt_Genemark1.C_80185 estExt_Genewise1Plus.C_20570 e_gw1.4.744.1 estExt_Genemark1.C_150229 estExt_fgenesh1_pg.C_90241 estExt_fgenesh1_pg.C_20342 Genemark1.715_g estExt_fgenesh1_pm.C_190117 fgenesh1_pg.3_#_13 fgenesh1_pm.5_#_170 fgenesh1_kg.2_#_92_#_236_0_CBPA2389.b1_CBOZ_CBPA e_gw1.19.244.1 estExt_fgenesh1_pm.C_170067 Genemark1.4577_g fgenesh1_pm.14_#_110 estExt_fgenesh1_pm.C_90073 estExt_fgenesh1_pm.C_180069 estExt_Genemark1.C_90218 Genemark1.1995_g fgenesh1_pg.1_#_149 estExt_Genemark1.C_220082 estExt_Genemark1.C_70068
estExt_Genemark1.C_110254 fgenesh1_kg.2_#_37_#_3853_1_CBOZ_CBPA fgenesh1_pm.3_#_96 Genemark1.892_g fgenesh1_pm.14_#_156 fgenesh1_pm.18_#_50 estExt_Genemark1.C_10425 fgenesh1_kg.8_#_20_#_2998_1_CBOZ_CBPA estExt_Genemark1.C_40518 estExt_fgenesh1_pm.C_260003 estExt_fgenesh1_pm.C_130110 Genemark1.434_g e_gw1.8.409.1 Genemark1.3342_g Genemark1.2423_g e_gw1.13.63.1 fgenesh1_pm.21_#_31 Genemark1.3453_g estExt_Genewise1.C_120353 Genemark1.8542_g Genemark1.501_g estExt_Genewise1Plus.C_10382 e_gw1.22.61.1 fgenesh1_pg.23_#_107 Genemark1.4580_g
estExt_fgenesh1_pg.C_60092 estExt_fgenesh1_pg.C_110222 estExt_fgenesh1_pm.C_200095 estExt_fgenesh1_pg.C_10033 estExt_fgenesh1_pm.C_80018 estExt_fgenesh1_pm.C_20210 estExt_fgenesh1_pm.C_90015 fgenesh1_pg.14_#_222 estExt_Genewise1Plus.C_100038 estExt_fgenesh1_pm.C_120083 Genemark1.1680_g Genemark1.6515_g estExt_fgenesh1_pm.C_60157 fgenesh1_pg.6_#_233

Regulon: estExt_fgenesh1_pg.C_130010 targets
